FMN biosynthesis in Brachionus plicatilis

Class: Cofactor biosynthesis. Proteins placed by automatic annotation (unreviewed entries).

Sub-pathway: FMN from riboflavin (ATP route)
Step 1 of 1: riboflavin kinase (EC 2.7.1.26). Genes: BpHYR1_003786 (A0A3M7RNP4)
  riboflavin + ATP = FMN + ADP + H(+) [RHEA:14357]
